Pentose phosphate pathway in Mucilaginibacter mallensis

Class: Carbohydrate degradation. Proteins placed by automatic annotation (unreviewed entries).

Sub-pathway: D-glyceraldehyde 3-phosphate and beta-D-fructose 6-phosphate from D-ribose 5-phosphate and D-xylulose 5-phosphate (non-oxidative stage)
Step 2 of 3: transaldolase (EC 2.2.1.2). Genes: tal (SAMN05216490_0202, A0A1H1MZL7)
  D-sedoheptulose 7-phosphate + D-glyceraldehyde 3-phosphate = D-erythrose 4-phosphate + beta-D-fructose 6-phosphate [RHEA:17053]

Sub-pathway: D-ribulose 5-phosphate from D-glucose 6-phosphate (oxidative stage)
Step 1 of 3: glucose-6-phosphate dehydrogenase (NADP(+)) (EC 1.1.1.49); glucose-6-phosphate dehydrogenase [NAD(P)(+)] (EC 1.1.1.363). Genes: zwf (SAMN05216490_0199, A0A1H1MYT9)
  D-glucose 6-phosphate + NADP(+) = 6-phospho-D-glucono-1,5-lactone + NADPH + H(+) [RHEA:15841]
Step 2 of 3: 6-phosphogluconolactonase (EC 3.1.1.31). Genes: pgl (SAMN05216490_0198, A0A1H1MYS1)
  6-phospho-D-glucono-1,5-lactone + H2O = 6-phospho-D-gluconate + H(+) [RHEA:12556]
Step 3 of 3: phosphogluconate dehydrogenase (NADP(+)-dependent, decarboxylating) (EC 1.1.1.44). Genes: SAMN05216490_0200 (A0A1H1MZB1)
  6-phospho-D-gluconate + NADP(+) = D-ribulose 5-phosphate + CO2 + NADPH [RHEA:10116]
